Organism: Ascaris suum. Proteins placed by automatic annotation (unreviewed entries).

Sub-pathway: pyruvate from L-alanine
Step 1 of 1: alanine transaminase (EC 2.6.1.2). Genes: F1L425, F1L4K9, F1L624
  L-alanine + 2-oxoglutarate = pyruvate + L-glutamate [RHEA:19453]

Pathway: L-alanine degradation via transaminase pathway (amino-acid degradation) in Ascaris suum.
